Pathway: Pentose phosphate pathway - Paenibacillus azoreducens
KEGG pathway pazr00030
Organism: Paenibacillus azoreducens (Prokaryotes > Bacteria > Bacilli > Paenibacillus)
Derived from the reference map by orthology, which does not show that the pathway is active here.
Only part of this genome's gene assignments is listed here.
Class: Metabolism > Carbohydrate metabolism

[Formaldehyde assimilation, ribulose monophosphate pathway (module M00345, complete in this genome)]
1) D-Ribulose 5-phosphate + Formaldehyde <=> D-arabino-Hex-3-ulose 6-phosphate (R05338, EC 4.1.2.43). Catalysed by 3-hexulose-6-phosphate synthase: hxlA (PAJ34TS1_22010).
2) D-arabino-Hex-3-ulose 6-phosphate <=> D-Fructose 6-phosphate. Reaction R05339.
3) D-Fructose 6-phosphate => D-Fructose 1,6-bisphosphate. ATP + D-Fructose 6-phosphate <=> ADP + D-Fructose 1,6-bisphosphate (R00756, EC 2.7.1.11). Catalysed by 6-phosphofructokinase 1: pfkA (PAJ34TS1_48300).
4) D-Fructose 1,6-bisphosphate <=> D-Glyceraldehyde 3-phosphate. Reaction R01068.

[Pentose phosphate pathway, oxidative phase, glucose-6P => ribulose-5P (module M00006, partly present)]
1) beta-D-Glucose 6-phosphate => D-Glucono-1,5-lactone 6-phosphate. Reaction R02736 or R10907.
2) D-Glucono-1,5-lactone 6-phosphate => 6-Phospho-D-gluconate. Reaction R02035.
3) 6-Phospho-D-gluconate => D-Ribulose 5-phosphate. 6-Phospho-D-gluconate + NADP+ <=> D-Ribulose 5-phosphate + CO2 + NADPH + H+ (R01528, EC 1.1.1.44). Catalysed by 6-phosphogluconate dehydrogenase: gnd_1 (PAJ34TS1_03440), gndA (PAJ34TS1_21320). Alternatively: 6-Phospho-D-gluconate + NAD+ <=> D-Ribulose 5-phosphate + CO2 + NADH + H+ (R10221, EC 1.1.1.343). Catalysed by 6-phosphogluconate dehydrogenase: gnd_1, gndA.

[Further reactions]
- Sedoheptulose 7-phosphate + D-Glyceraldehyde 3-phosphate <=> D-Erythrose 4-phosphate + D-Fructose 6-phosphate (R08575, EC 2.2.1.2). Catalysed by transaldolase: fsa_1 (PAJ34TS1_03450), fsa_2 (PAJ34TS1_36640).
- alpha-D-Ribose 1-phosphate <=> D-Ribose 5-phosphate (R01057, EC 5.4.2.7). Catalysed by phosphopentomutase: deoB (PAJ34TS1_29210).
- 2-Deoxy-D-ribose 1-phosphate <=> 2-Deoxy-D-ribose 5-phosphate (R02749, EC 5.4.2.7). Catalysed by phosphopentomutase: deoB.

[Modules complete in this genome]
- Formaldehyde assimilation, ribulose monophosphate pathway (M00345)
